Organism: Bos taurus

Ligands in cell-cell communication lists:
1. NRXN1 (Neurexin-1): listed by ConnectomeDB2025; inferred from the human pair; PMID 17042500, 33758193
2. PTPRD: listed by ConnectomeDB2025; inferred from the human pair; PMID 33758193

Receptor: NLGN3